Purine and Pyrimidine Biosynthesis in Rhodococcus coprophilus NBRC 100603
Subsystem of EMBL GEMs Rhodococcus coprophilus NBRC 100603, a genome-scale metabolic model of Rhodococcus coprophilus NBRC 100603. It holds 21 reactions and 20 genes.
The model file names no subsystems; reactions are grouped by the subsystem or pathway that their identifiers have in BiGG, VMH, KEGG or MetaCyc, so a group may be only a fragment of its pathway.

reaction | equation | compartment | EC | gene rule | PMID
ADSS: Adenylosuccinate synthase | L-Aspartate + GTP + IMP -> N6-(1,2-Dicarboxyethyl)-AMP + GDP + 2 H+ + Phosphate | cytosol | 6.3.4.4 | WP_072702851.1 | -
ADSL1r: Adenylsuccinate lyase | N6-(1,2-Dicarboxyethyl)-AMP <-> AMP + Fumarate | cytosol | 4.3.2.2 | WP_072702115.1 | -
ADSL2r: Adenylosuccinate lyase | (S)-2-[5-Amino-1-(5-phospho-D-ribosyl)imidazole-4-carboxamido]succinate <-> 5-Amino-1-(5-Phospho-D-ribosyl)imidazole-4-carboxamide + Fumarate | cytosol | 4.3.2.2 | WP_072702115.1 | -
AICART: Phosphoribosylaminoimidazolecarboxamide formyltransferase | 10-Formyltetrahydrofolate + 5-Amino-1-(5-Phospho-D-ribosyl)imidazole-4-carboxamide <-> 5-Formamido-1-(5-phospho-D-ribosyl)imidazole-4-carboxamide + 5,6,7,8-Tetrahydrofolate | cytosol | 2.1.2.3 | WP_072699710.1 | -
IMPC: IMP cyclohydrolase | H2O + IMP <-> 5-Formamido-1-(5-phospho-D-ribosyl)imidazole-4-carboxamide | cytosol | 3.5.4.10 | WP_072699710.1 | -
GARFT: Phosphoribosylglycinamide formyltransferase | 10-Formyltetrahydrofolate + N1-(5-Phospho-D-ribosyl)glycinamide <-> N2-Formyl-N1-(5-phospho-D-ribosyl)glycinamide + H+ + 5,6,7,8-Tetrahydrofolate | cytosol | 2.1.2.2 | WP_084722516.1 | -
PRFGS: Phosphoribosylformylglycinamidine synthase | ATP + N2-Formyl-N1-(5-phospho-D-ribosyl)glycinamide + L-Glutamine + H2O -> ADP + 2-(Formamido)-N1-(5-phospho-D-ribosyl)acetamidine + L-Glutamate + H+ + Phosphate | cytosol | 6.3.5.3 | WP_072701958.1 and WP_072701969.1 | -
PRAIS: Phosphoribosylaminoimidazole synthase | ATP + 2-(Formamido)-N1-(5-phospho-D-ribosyl)acetamidine -> ADP + 5-amino-1-(5-phospho-D-ribosyl)imidazole + 2 H+ + Phosphate | cytosol | 6.3.3.1 | WP_072701948.1 | -
ASPCT: Aspartate carbamoyltransferase | L-Aspartate + Carbamoyl phosphate -> N-Carbamoyl-L-aspartate + H+ + Phosphate | cytosol | 2.1.3.2 | WP_072698368.1 | -
DHORTS: Dihydroorotase | (S)-Dihydroorotate + H2O <-> N-Carbamoyl-L-aspartate + H+ | cytosol | 3.5.2.3 | WP_072698367.1 | -
CTPS2: CTP synthase (glutamine) | ATP + L-Glutamine + H2O + UTP -> ADP + CTP + L-Glutamate + 2 H+ + Phosphate | cytosol | 6.3.4.2 | WP_072698070.1 | -
DHORD2: Dihydoorotic acid dehydrogenase (quinone8) | (S)-Dihydroorotate + Ubiquinone-8 -> Orotate + Ubiquinol-8 | cytosol | - | WP_072698810.1 | -
ORPT: Orotate phosphoribosyltransferase | Orotidine 5'-phosphate + Diphosphate <-> Orotate + 5-Phospho-alpha-D-ribose 1-diphosphate | cytosol | 2.4.2.10 | WP_072703751.1 | -
GLUPRT: Glutamine phosphoribosyldiphosphate amidotransferase | L-Glutamine + H2O + 5-Phospho-alpha-D-ribose 1-diphosphate -> L-Glutamate + Diphosphate + 5-Phospho-beta-D-ribosylamine | cytosol | 2.4.2.14 | WP_072699022.1 or WP_072701950.1 | -
PRAGSr: Phosphoribosylglycinamide synthase | ATP + Glycine + 5-Phospho-beta-D-ribosylamine <-> ADP + N1-(5-Phospho-D-ribosyl)glycinamide + H+ + Phosphate | cytosol | 6.3.4.13 | WP_072702123.1 | -
GART: GAR transformylase-T | ATP + Formate + N1-(5-Phospho-D-ribosyl)glycinamide -> ADP + N2-Formyl-N1-(5-phospho-D-ribosyl)glycinamide + H+ + Phosphate | cytosol | 2.1.2.- | WP_072702833.1 | -
DHORD5: Dihydroorotic acid (menaquinone-8) | (S)-Dihydroorotate + Menaquinone 8 -> Menaquinol 8 + Orotate | cytosol | - | WP_072698810.1 | -
IMPD: IMP dehydrogenase | H2O + IMP + NAD+ -> H+ + NADH + Xanthosine 5'-phosphate | cytosol | 1.1.1.205 | WP_072703411.1 | -
GMPS2: GMP synthase | ATP + L-Glutamine + H2O + Xanthosine 5'-phosphate -> AMP + L-Glutamate + GMP + 2 H+ + Diphosphate | cytosol | 6.3.5.2 | WP_072699552.1 | -
OMPDC: Orotidine-5'-phosphate decarboxylase | H+ + Orotidine 5'-phosphate -> CO2 + UMP | cytosol | 4.1.1.23 | WP_072698363.1 | -
PRASCSi: Phosphoribosylaminoimidazolesuccinocarboxamide synthase | 5-amino-1-(5-phospho-D-ribosyl)imidazole-4-carboxylate + L-Aspartate + ATP -> (S)-2-[5-Amino-1-(5-phospho-D-ribosyl)imidazole-4-carboxamido]succinate + ADP + H+ + Phosphate | cytosol | 6.3.2.6 | WP_072702077.1 | -